3-deoxy-D-manno-octulosonate biosynthesis in Tenacibaculum todarodis

Class: Carbohydrate biosynthesis. Proteins placed by automatic annotation (unreviewed entries).

Sub-pathway: 3-deoxy-D-manno-octulosonate from D-ribulose 5-phosphate
Step 2 of 3: 3-deoxy-8-phosphooctulonate synthase (EC 2.5.1.55). Genes: LPB136_00100 (A0A1L3JMH8)
  D-arabinose 5-phosphate + phosphoenolpyruvate + H2O = 3-deoxy-alpha-D-manno-2-octulosonate-8-phosphate + phosphate [RHEA:14053]
